Chloroalkane and chloroalkene degradation - Sandaracinobacteroides saxicola
KEGG pathway sand00625
Organism: Sandaracinobacteroides saxicola (Prokaryotes > Bacteria > Alphaproteobacteria > Sandaracinobacteroides)
Projected from a reference pathway through KEGG orthologs, so not all of it need apply to this organism.
Class: Metabolism > Xenobiotics biodegradation and metabolism

[Reactions]
1,2-Dichloroethane => 2-Chloroethanol. 1,2-Dichloroethane + H2O <=> 2-Chloroethanol + Hydrochloric acid (R05284, EC 3.8.1.5). Catalysed by haloalkane dehalogenase: H3309_06180.
Chloroacetaldehyde => Chloroacetic acid. Chloroacetaldehyde + NAD+ + H2O <=> Chloroacetic acid + NADH + H+ (R05286, EC 1.2.1.3). Catalysed by aldehyde dehydrogenase (NAD+): H3309_11305.
trans-1,3-Dichloropropene => trans-3-Chloro-2-propene-1-ol. trans-1,3-Dichloropropene + H2O <=> trans-3-Chloro-2-propene-1-ol + Hydrochloric acid (R05367, EC 3.8.1.5). Catalysed by haloalkane dehalogenase: H3309_06180.
trans-3-Chloro-2-propene-1-ol => trans-3-Chloroallyl aldehyde. trans-3-Chloro-2-propene-1-ol + NAD+ <=> trans-3-Chloroallyl aldehyde + NADH + H+ (R05233, EC 1.1.1.1). Catalysed by S-(hydroxymethyl)glutathione dehydrogenase / alcohol dehydrogenase: H3309_06245.
trans-3-Chloroallyl aldehyde => trans-3-Chloroacrylic acid. trans-3-Chloroallyl aldehyde + H2O <=> trans-3-Chloroacrylic acid + 2 H+ (R05237, EC 1.2.1.3). Catalysed by aldehyde dehydrogenase (NAD+): H3309_11305.
cis-1,3-Dichloropropene => cis-3-Chloro-2-propene-1-ol. cis-1,3-Dichloropropene + H2O <=> cis-3-Chloro-2-propene-1-ol + Hydrochloric acid (R05368, EC 3.8.1.5). Catalysed by haloalkane dehalogenase: H3309_06180.
cis-3-Chloro-2-propene-1-ol => cis-3-Chloroallyl aldehyde. cis-3-Chloro-2-propene-1-ol + NAD+ <=> cis-3-Chloroallyl aldehyde + NADH + H+ (R05234, EC 1.1.1.1). Catalysed by S-(hydroxymethyl)glutathione dehydrogenase / alcohol dehydrogenase: H3309_06245.
cis-3-Chloroallyl aldehyde => cis-3-Chloroacrylic acid. cis-3-Chloroallyl aldehyde + H2O <=> cis-3-Chloroacrylic acid + 2 H+ (R05238, EC 1.2.1.3). Catalysed by aldehyde dehydrogenase (NAD+): H3309_11305.
